Organism: Salvia bowleyana
Source: MapMan bin assignment (PLAZA 5.0)

Component POP1 (2):
SalBow3G2832, SalBow1G0003

Component RPP30/POP2 (2):
SalBow3G1239, SalBow3G2669

Component RPP38/POP3 (1):
SalBow5G4120

Component RPP29/POP4 (2):
SalBow3G2410, SalBow3G3945

Component RPP25/POP6 or RPP20/POP7 (1):
SalBow6G2271

Component RPP21 (2):
SalBow1G8718, SalBow7G4152

MapMan bin: RNA processing > ribonuclease activities > RNA-dependent RNase P complex
Identifier: 16.6.3
Parent bin: RNA processing > ribonuclease activities
Child terms with annotated genes: RNA processing > ribonuclease activities > RNA-dependent RNase P complex > component POP1 (2); RNA processing > ribonuclease activities > RNA-dependent RNase P complex > component RPP30/POP2 (2); RNA processing > ribonuclease activities > RNA-dependent RNase P complex > component RPP38/POP3 (1); RNA processing > ribonuclease activities > RNA-dependent RNase P complex > component RPP29/POP4 (2); RNA processing > ribonuclease activities > RNA-dependent RNase P complex > component RPP25/POP6 or RPP20/POP7 (1); RNA processing > ribonuclease activities > RNA-dependent RNase P complex > component RPP21 (2)
